S-adenosyl-L-methionine biosynthesis in Anaerocolumna sedimenticola

Class: Amino-acid biosynthesis. Proteins placed by automatic annotation (unreviewed entries).

Sub-pathway: S-adenosyl-L-methionine from L-methionine
Step 1 of 1: methionine adenosyltransferase (EC 2.5.1.6). Genes: metK (Ana3638_05980, A0A6P1TJ95), metK (Ana3638_03665, A0A6P1TL08)
  L-methionine + ATP + H2O = S-adenosyl-L-methionine + phosphate + diphosphate [RHEA:21080]
